Path2Models BMID000000142142: Xylene degradation
Organism: Polaribacter sp. MED152
3 reactions and 2 genes.
The model assigns no subsystems; reactions are grouped by the KEGG pathway of their KEGG reaction, so a group may be only a fragment of its pathway. Arrows are two-way because the pipeline did not curate directions.

1. 4-hydroxy-2-oxopentanoate pyruvate-lyase (acetaldehyde-forming), EC 4.1.3.39
   pyruvate + acetaldehyde <=> 4-hydroxy-2-oxopentanoate  (intracellular)
   Genes: MED152_05635

2. R05298, EC 4.1.3.-, 4.1.3.39
   pyruvate + propanal <=> 4-hydroxy-2-oxohexanoate  (intracellular)
   Genes: MED152_05635

3. 2-hydroxy-5-methyl-cis,cis-muconic semialdehyde:NAD+ 6-oxidoreductase, EC 1.2.1.32
   H2O + 2-Hydroxy-5-methyl-cis,cis-muconic semialdehyde + NAD(+) <=> H(+) + H(+) + NADH(2-) + 2-Hydroxy-5-methyl-cis,cis-muconate  (intracellular)
   Genes: MED152_12769